# Carbohydrate metabolism > mannose metabolism > phosphosugar phosphatase

Organism: Chenopodium quinoa
Source: MapMan bin assignment (PLAZA 5.0)

Genes assigned to this bin (2):
- LOC110730243 (haloacid dehalogenase-like hydrolase domain-containing protein Sgpp)
- LOC110732469 (haloacid dehalogenase-like hydrolase domain-containing protein Sgpp)

Identifier: 3.6.4
Parent bin: Carbohydrate metabolism > mannose metabolism
